Pathway: Lysine biosynthesis - Pseudorhizobium flavum
KEGG pathway rfv00300
Organism: Pseudorhizobium flavum (Prokaryotes > Bacteria > Alphaproteobacteria > Pseudorhizobium)
Genes are placed on KEGG's reference pathway by orthology. The organism may not use every step.
Only part of this genome's gene assignments is listed here.
Class: Metabolism > Amino acid metabolism

Lysine biosynthesis, succinyl-DAP pathway, aspartate => lysine (module M00016, complete in this genome):
Step 1: L-Aspartate => 4-Phospho-L-aspartate. ATP + L-Aspartate <=> ADP + 4-Phospho-L-aspartate (R00480, EC 2.7.2.4). Catalysed by aspartate kinase: RFYW14_03275.
Step 2: 4-Phospho-L-aspartate => L-Aspartate 4-semialdehyde. L-Aspartate 4-semialdehyde + Orthophosphate + NADP+ <=> 4-Phospho-L-aspartate + NADPH + H+ (R02291, EC 1.2.1.11). Catalysed by aspartate-semialdehyde dehydrogenase: RFYW14_03682.
Step 3: L-Aspartate 4-semialdehyde => (2S,4S)-4-Hydroxy-2,3,4,5-tetrahydrodipicolinate. L-Aspartate 4-semialdehyde + Pyruvate <=> (2S,4S)-4-Hydroxy-2,3,4,5-tetrahydrodipicolinate + H2O (R10147, EC 4.3.3.7). Catalysed by 4-hydroxy-tetrahydrodipicolinate synthase: RFYW14_00349, RFYW14_00434, RFYW14_01066, RFYW14_01222.
Step 4: (2S,4S)-4-Hydroxy-2,3,4,5-tetrahydrodipicolinate => 2,3,4,5-Tetrahydrodipicolinate. 2,3,4,5-Tetrahydrodipicolinate + NAD+ + H2O <=> (2S,4S)-4-Hydroxy-2,3,4,5-tetrahydrodipicolinate + NADH + H+ (R04198, EC 1.17.1.8). Catalysed by 4-hydroxy-tetrahydrodipicolinate reductase: RFYW14_00104, RFYW14_00435. Alternatively: 2,3,4,5-Tetrahydrodipicolinate + NADP+ + H2O <=> (2S,4S)-4-Hydroxy-2,3,4,5-tetrahydrodipicolinate + NADPH + H+ (R04199, EC 1.17.1.8). Catalysed by 4-hydroxy-tetrahydrodipicolinate reductase: RFYW14_00104, RFYW14_00435.
Step 5: 2,3,4,5-Tetrahydrodipicolinate => N-Succinyl-2-L-amino-6-oxoheptanedioate. Succinyl-CoA + 2,3,4,5-Tetrahydrodipicolinate + H2O <=> CoA + N-Succinyl-2-L-amino-6-oxoheptanedioate (R04365, EC 2.3.1.117). Catalysed by 2,3,4,5-tetrahydropyridine-2,6-dicarboxylate N-succinyltransferase: RFYW14_00324.
Step 6: N-Succinyl-2-L-amino-6-oxoheptanedioate <=> N-Succinyl-LL-2,6-diaminoheptanedioate. N-Succinyl-LL-2,6-diaminoheptanedioate + 2-Oxoglutarate <=> N-Succinyl-2-L-amino-6-oxoheptanedioate + L-Glutamate (R04475, EC 2.6.1.17). Catalysed by acetylornithine/N-succinyldiaminopimelate aminotransferase: RFYW14_00359.
Step 7: N-Succinyl-LL-2,6-diaminoheptanedioate => LL-2,6-Diaminoheptanedioate. N-Succinyl-LL-2,6-diaminoheptanedioate + H2O <=> Succinate + LL-2,6-Diaminoheptanedioate (R02734, EC 3.5.1.18). Catalysed by succinyl-diaminopimelate desuccinylase: RFYW14_00323.
Step 8: LL-2,6-Diaminoheptanedioate <=> meso-2,6-Diaminoheptanedioate (R02735, EC 5.1.1.7). Catalysed by diaminopimelate epimerase: RFYW14_03442.
Step 9: meso-2,6-Diaminoheptanedioate => L-Lysine. meso-2,6-Diaminoheptanedioate <=> L-Lysine + CO2 (R00451, EC 4.1.1.20). Catalysed by diaminopimelate decarboxylase: RFYW14_03311.

Further reactions:
meso-2,6-Diaminoheptanedioate => UDP-N-acetylmuramoyl-L-alanyl-gamma-D-glutamyl-meso-2,6-diaminopimelate. ATP + UDP-N-acetylmuramoyl-L-alanyl-D-glutamate + meso-2,6-Diaminoheptanedioate <=> ADP + Orthophosphate + UDP-N-acetylmuramoyl-L-alanyl-gamma-D-glutamyl-meso-2,6-diaminopimelate (R02788, EC 6.3.2.13). Catalysed by UDP-N-acetylmuramoyl-L-alanyl-D-glutamate--2,6-diaminopimelate ligase: RFYW14_02231.
UDP-N-acetylmuramoyl-L-alanyl-gamma-D-glutamyl-meso-2,6-diaminopimelate => UDP-N-acetylmuramoyl-L-alanyl-D-glutamyl-6-carboxy-L-lysyl-D-alanyl-D-alanine. ATP + UDP-N-acetylmuramoyl-L-alanyl-gamma-D-glutamyl-meso-2,6-diaminopimelate + D-Alanyl-D-alanine <=> ADP + Orthophosphate + UDP-N-acetylmuramoyl-L-alanyl-D-glutamyl-6-carboxy-L-lysyl-D-alanyl-D-alanine (R04617, EC 6.3.2.10). Catalysed by UDP-N-acetylmuramoyl-tripeptide--D-alanyl-D-alanine ligase: RFYW14_02230.
L-Homoserine <=> L-Aspartate 4-semialdehyde. L-Homoserine + NAD+ <=> L-Aspartate 4-semialdehyde + NADH + H+ (R01773, EC 1.1.1.3). Catalysed by homoserine dehydrogenase: RFYW14_02095.
L-Homoserine <=> L-Aspartate 4-semialdehyde. L-Homoserine + NADP+ <=> L-Aspartate 4-semialdehyde + NADPH + H+ (R01775, EC 1.1.1.3). Catalysed by homoserine dehydrogenase: RFYW14_02095.

Modules complete in this genome:
Lysine biosynthesis, succinyl-DAP pathway, aspartate => lysine (M00016)
